Organism: Maritalea myrionectae HL2708#5, genome GCF_003433515.1 (Alphaproteobacteria); 21 of 24 orthologous groups of one pathway present.

- CysG, Uroporphyrinogen-III C-methyltransferase (COG0007; EC 2.1.1.107): MXMO3_RS07480 (WP_245985819.1, 465 aa), MXMO3_RS11610 (WP_117395971.1, 319 aa), MXMO3_RS15585 (WP_117396467.1, 276 aa)
  uroporphyrinogen III + 2 S-adenosyl-L-methionine = precorrin-2 + 2 S-adenosyl-L-homocysteine + H(+)
- CobF, Precorrin-2 methylase (COG2243; EC 2.1.1.130): MXMO3_RS15610 (WP_117396472.1, 234 aa)
  precorrin-2 + S-adenosyl-L-methionine = precorrin-3A + S-adenosyl-L-homocysteine + H(+)
- CobJ, Precorrin-3B methylase (COG1010; EC 2.1.1.131): MXMO3_RS15605 (WP_117396471.1, 598 aa)
  precorrin-3B + S-adenosyl-L-methionine = precorrin-4 + S-adenosyl-L-homocysteine + 3 H(+)
- CobM, Precorrin-4 methylase (COG2875; EC 2.1.1.133;EC 2.1.1.271): MXMO3_RS15600 (WP_117396470.1, 268 aa)
  precorrin-4 + S-adenosyl-L-methionine = precorrin-5 + S-adenosyl-L-homocysteine; Co-precorrin-4 + S-adenosyl-L-methionine = Co-precorrin-5A + S-adenosyl-L-homocysteine + H(+)
- CobK, Precorrin-6x reductase (COG2099; EC 1.3.1.54): MXMO3_RS15595 (WP_117396469.1, 246 aa)
  precorrin-6B + NADP(+) = precorrin-6A + NADPH + 2 H(+)
- CobL, Precorrin-6B methylase 1 (COG2241; EC 2.1.1.132): MXMO3_RS15615 (WP_117396473.1, 405 aa)
  precorrin-6B + 2 S-adenosyl-L-methionine = precorrin-8X + 2 S-adenosyl-L-homocysteine + CO2 + 3 H(+)
- CobL, Precorrin-6B methylase 2 (COG2242; EC 2.1.1.132): MXMO3_RS15615 (WP_117396473.1, 405 aa)
  precorrin-6B + 2 S-adenosyl-L-methionine = precorrin-8X + 2 S-adenosyl-L-homocysteine + CO2 + 3 H(+)
- CobH, Precorrin-8X methylmutase CbiC/CobH (COG2082; EC 5.4.99.61): MXMO3_RS15620 (WP_205468032.1, 245 aa)
  precorrin-8X + 3 H(+) = hydrogenobyrinate
- CobB, Cobyrinic acid a,c-diamide synthase (COG1797; EC 6.3.5.9;EC6.3.5.11): MXMO3_RS15580 (WP_117396466.1, 429 aa)
  hydrogenobyrinate + 2 L-glutamine + 2 ATP + 2 H2O = hydrogenobyrinate a,c-diamide + 2 L-glutamate + 2 ADP + 2 phosphate + 2 H(+); cob(II)yrinate + 2 L-glutamine + 2 ATP + 2 H2O = cob(II)yrinate a,c diamide + 2 L-glutamate + 2 ADP + 2 phosphate + 2 H(+)
- CobN, Cobalamin biosynthesis protein CobN, Mg-chelatase (COG1429; EC 6.6.1.2): MXMO3_RS15795 (WP_117396499.1, 1237 aa)
  hydrogenobyrinate a,c-diamide + Co(2+) + ATP + H2O = cob(II)yrinate a,c diamide + ADP + phosphate + 5 H(+)
- CobT2, Cobalamin biosynthesis cobaltochelatase CobT subunit (COG4547; EC 6.6.1.2): MXMO3_RS02870 (WP_117394880.1, 628 aa)
  hydrogenobyrinate a,c-diamide + Co(2+) + ATP + H2O = cob(II)yrinate a,c diamide + ADP + phosphate + 5 H(+)
- BtuR, ATP:corrinoid adenosyltransferase (COG2109; EC 2.5.1.17): MXMO3_RS15790 (WP_117396498.1, 209 aa)
  (1) 2 cob(II)alamin + reduced [electron-transfer flavoprotein] + 2 ATP = 2 adenosylcob(III)alamin + 2 triphosphate + oxidized [electron-transfer flavoprotein] + 3 H(+). (2) 2 cob(II)yrinate a,c diamide + reduced [electron-transfer flavoprotein] + 2 ATP = 2 adenosylcob(III)yrinate a,c-diamide + 2 triphosphate + oxidized [electron-transfer flavoprotein] + 3 H(+)
- PduO, Cob(II)alamin adenosyltransferase (COG2096; EC 2.5.1.17): MXMO3_RS02585 (WP_117394844.1, 191 aa)
  (1) 2 cob(II)alamin + reduced [electron-transfer flavoprotein] + 2 ATP = 2 adenosylcob(III)alamin + 2 triphosphate + oxidized [electron-transfer flavoprotein] + 3 H(+). (2) 2 cob(II)yrinate a,c diamide + reduced [electron-transfer flavoprotein] + 2 ATP = 2 adenosylcob(III)yrinate a,c-diamide + 2 triphosphate + oxidized [electron-transfer flavoprotein] + 3 H(+)
- CobQ, Cobyric acid synthase (COG1492; EC 6.3.5.10): MXMO3_RS15575 (WP_245985765.1, 493 aa)
  adenosylcob(III)yrinate a,c-diamide + 4 L-glutamine + 4 ATP + 4 H2O = adenosylcob(III)yrate + 4 L-glutamate + 4 ADP + 4 phosphate + 4 H(+)
- CbiB, Cobalamin biosynthesis protein CobD/CbiB (COG1270; EC 6.3.1.10): MXMO3_RS15570 (WP_117396464.1, 318 aa)
  (1) (R)-1-aminopropan-2-yl phosphate + adenosylcob(III)yrate + ATP = adenosylcob(III)inamide phosphate + ADP + phosphate + H(+). (2) (R)-1-aminopropan-2-ol + adenosylcob(III)yrate + ATP = adenosylcob(III)inamide + ADP + phosphate + H(+)
- CobU, Adenosyl cobinamide kinase/adenosyl cobinamide phosphate guanylyltransferase (COG2087; EC 2.7.7.62;EC 2.7.1.156): MXMO3_RS15565 (WP_027833987.1, 174 aa)
  adenosylcob(III)inamide phosphate + GTP + H(+) = adenosylcob(III)inamide-GDP + diphosphate; (1) adenosylcob(III)inamide + GTP = adenosylcob(III)inamide phosphate + GDP + H(+). (2) adenosylcob(III)inamide + ATP = adenosylcob(III)inamide phosphate + ADP + H(+)
- CobS, Cobalamin synthase CobS (adenosylcobinamide-GDP ribazoletransferase) (COG0368; EC 2.7.8.26): MXMO3_RS12575 (WP_162889257.1, 279 aa)
  (1) alpha-ribazole + adenosylcob(III)inamide-GDP = adenosylcob(III)alamin + GMP + H(+). (2) alpha-ribazole 5'-phosphate + adenosylcob(III)inamide-GDP = adenosylcob(III)alamin 5'-phosphate + GMP + H(+)
- SirB, Sirohydrochlorin ferrochelatase (COG2138; EC 4.99.1.3): MXMO3_RS15625 (WP_117396474.1, 375 aa)
  (1) Co-sirohydrochlorin + 2 H(+) = sirohydrochlorin + Co(2+). (2) Co-precorrin-2 + 3 H(+) = precorrin-2 + Co(2+)
- CbiG, Cobalt-precorrin 5A hydrolase (COG2073; EC 3.7.1.12): MXMO3_RS15605 (WP_117396471.1, 598 aa)
  Co-precorrin-5A + H2O = Co-precorrin-5B + acetaldehyde + H(+)
- CbiD, Cobalt-precorrin-5B methyltransferase (COG1903; EC 2.1.1.195): MXMO3_RS15590 (WP_117396468.1, 367 aa)
  Co-precorrin-5B + S-adenosyl-L-methionine = Co-precorrin-6A + S-adenosyl-L-homocysteine
- CobT, NaMN:DMB phosphoribosyltransferase (COG2038; EC 2.4.2.21): MXMO3_RS12570 (WP_027833449.1, 344 aa)
  5,6-dimethylbenzimidazole + nicotinate beta-D-ribonucleotide = alpha-ribazole 5'-phosphate + nicotinate + H(+)
Not found in this genome: CobY (COG2266), CbiK (COG4822), CbiZ (COG1865)

Pathway or system: Cobalamine/B12 biosynthesis.
